Pathway: Sulfoquinovose metabolism - Devosia ginsengisoli
KEGG pathway dea00566
Organism: Devosia ginsengisoli (Prokaryotes > Bacteria > Alphaproteobacteria > Devosia)
Derived from the reference map by orthology, which does not show that the pathway is active here.

Reactions:
  6-Sulfo-beta-D-quinovose <=> 6-Deoxy-6-sulfo-D-fructose (R10765, EC 5.3.1.31). Catalysed by sulfoquinovose isomerase: FPZ08_02480.
  (2R)-3-Sulfolactate <=> 3-Sulfopyruvate. (2R)-3-Sulfolactate + NAD+ <=> 3-Sulfopyruvate + NADH + H+ (R07136, EC 1.1.1.37). Catalysed by malate dehydrogenase: mdh (FPZ08_10975).
